Organism: Kyrpidia tusciae DSM 2912, genome GCF_000092905.1 (Bacilli); 20 of 46 orthologous groups of one pathway present.

- Cas3, CRISPR-Cas type I system-associated endonuclease/helicase Cas3 (COG1203): BTUS_RS13440 (WP_013076619.1, 874 aa), BTUS_RS13590 (WP_013076646.1, 853 aa), BTUS_RS13645 (WP_013076657.1, 806 aa)
- Cmr4, CRISPR-Cas system type III CMR-effector complex subunit Cmr4, RAMP superfamily Cas7 group (COG1336): BTUS_RS06810 (WP_013075373.1, 296 aa)
- Csm3, CRISPR-Cas system type III CSM-effector complex subunit Csm3, RAMP superfamily Cas7 group (COG1337): BTUS_RS11245 (WP_041304187.1, 124 aa), BTUS_RS11265 (WP_013076201.1, 589 aa), BTUS_RS11270 (WP_013076202.1, 759 aa)
- Cas2, CRISPR/Cas system-associated endoribonuclease Cas2 (COG1343): BTUS_RS13410 (WP_013076614.1, 96 aa), BTUS_RS13630 (WP_013076654.1, 87 aa)
- Cas10, CRISPR/Cas system-associated protein Cas10, large subunit of type III CRISPR-Cas systems, contains HD superfamily nuclease domain (COG1353): BTUS_RS06800 (WP_013075371.1, 607 aa), BTUS_RS11275 (WP_013076203.1, 550 aa)
- Cmr1, CRISPR-Cas system type III CMR-effector complex subunit Cmr1, RAMP superfamily Cas7 group (COG1367): BTUS_RS06795 (WP_013075370.1, 422 aa)
- Cas4, CRISPR/Cas system-associated exonuclease Cas4, RecB family (COG1468): BTUS_RS13640 (WP_013076656.1, 167 aa)
- Cas1, CRISPR-Cas system-associated integrase Cas1 (COG1518): BTUS_RS13415 (WP_013076615.1, 376 aa), BTUS_RS13635 (WP_013076655.1, 331 aa)
- Cas6, CRISPR/Cas system endoribonuclease Cas6, RAMP superfamily (COG1583): BTUS_RS13665 (WP_245543419.1, 270 aa)
- Cmr6, CRISPR/Cas system CMR subunit Cmr6, Cas7 group, RAMP superfamily (COG1604): BTUS_RS06820 (WP_013075375.1, 277 aa)
- Cas5, CRISPR/Cas system-associated protein Cas5, RAMP superfamily (COG1688): BTUS_RS13595 (WP_013076647.1, 251 aa), BTUS_RS13650 (WP_218917971.1, 238 aa)
- Cmr3, CRISPR-Cas system type III CMR-effector complex subunit Cmr3, RAMP superfamily Cas5 group (COG1769): BTUS_RS16815 (WP_013075372.1, 393 aa)
- Cmr5, CRISPR-Cas system type III CMR-effector complex small subunit Cmr5 (COG3337): BTUS_RS06815 (WP_013075374.1, 122 aa)
- Csa3, CRISPR-associated protein Csa3, CARF domain (COG3415): BTUS_RS16940 (WP_123809287.1, 216 aa)
- Cas7, CRISPR-Cas system type I effector complex subunit Cas7,  RAMP superfamily (COG3649): BTUS_RS13600 (WP_013076648.1, 362 aa), BTUS_RS13655 (WP_245543316.1, 326 aa)
- Cas8b1, CRISPR-Cas system type I-B effector complex large subunit Cas8b1 (COG5938): BTUS_RS13605 (WP_013076649.1, 698 aa), BTUS_RS13660 (WP_013076660.1, 700 aa)
- Cas8g1, CRISPR-Cas system type I-G effector complex large subunit Cas8g1 (COG5944): BTUS_RS13435 (WP_013076618.1, 742 aa)
- Csb1gr7, CRISPR-Cas system type I-G effector complex subunit Csb1, RAMP superfamily Cas7 group (COG5945): BTUS_RS13430 (WP_013076617.1, 316 aa)
- Csb5gr5, CRISPR-Cas system type I-G effector complex subunit Csb5, RAMP superfamily Cas5 group (COG5946): BTUS_RS13425 (WP_013076616.1, 539 aa)
- Csx10gr5, CRISPR-Cas system type II-D effector complex subunit Csx10, RAMP superfamily Cas5 group (COG5950): BTUS_RS11270 (WP_013076202.1, 759 aa)
Not found in this genome: Csm5 (COG1332), Csm2 (COG1421), Csx1 (COG1517), Csm4 (COG1567), Cas7 (COG1857), Cas3 (COG2254), Cas9 (COG3513), Csm6 (COG4006), Cas4 (COG4343), Cas6a (COG5551), Cas10d (COG5930), Cas12a (COG5931), Cas3f (COG5932), Cas5f (COG5933), Cas6e (COG5934), Cas6f (COG5935), Cas7f (COG5936), Cas8a4 (COG5937), Cas8b2 (COG5939), Cas8b3 (COG5940), Cas8c (COG5941), Cas8e (COG5942), Cas8f (COG5943), Csc1gr5 (COG5947), Csc2gr7 (COG5948), Cse2gr11 (COG5949)

Pathway or system: CRISPR-Cas system.
